MapMan bin: Cell cycle organisation > DNA replication > elongation > DNA polymerase epsilon complex > non-catalytic component Dpb4
Species: Trochodendron aralioides
Database: MapMan bin assignment (PLAZA 5.0)
Identifier: 13.2.3.3.3
Parent bin: Cell cycle organisation > DNA replication > elongation > DNA polymerase epsilon complex

Genes assigned to this bin (1):
- TAR636G3315
